A KEGG organism pathway
Organism: Sinomonas atrocyanea (Prokaryotes > Bacteria > Actinomycetota > Sinomonas)
Projected from a reference pathway through KEGG orthologs, so not all of it need apply to this organism.

## Reactions
* Androstenedione => Androsta-1,4-diene-3,17-dione. Androstenedione + Acceptor <=> Androsta-1,4-diene-3,17-dione + Reduced acceptor (R09884, EC 1.3.99.4). Catalysed by 3-oxosteroid 1-dehydrogenase: SA2016_3921.
* (2E)-3-[(3aS,4S,5R,7aS)-5-Hydroxy-7a-methyl-1-oxooctahydro-1H-inden-4-yl]prop-2-enoyl-CoA => 3-[(3aS,4S,5R,7aS)-5-Hydroxy-7a-methyl-1-oxooctahydro-1H-inden-4-yl]-3-hydroxypropanoyl-CoA. (2E)-3-[(3aS,4S,5R,7aS)-5-Hydroxy-7a-methyl-1-oxooctahydro-1H-inden-4-yl]prop-2-enoyl-CoA + H2O <=> 3-[(3aS,4S,5R,7aS)-5-Hydroxy-7a-methyl-1-oxooctahydro-1H-inden-4-yl]-3-hydroxypropanoyl-CoA (R13477, EC 4.2.1.-). Catalysed by enoyl-CoA hydratase: SA2016_2254.
* 3-[(3aS,4S,5R,7aS)-5-Hydroxy-7a-methyl-1-oxooctahydro-1H-inden-4-yl]-3-oxopropanoyl-CoA => Acetyl-CoA + (3aS,4S,5R,7aS)-5-Hydroxy-7a-methyl-1-oxooctahydro-1H-indene-4-carboxyl-CoA. 3-[(3aS,4S,5R,7aS)-5-Hydroxy-7a-methyl-1-oxooctahydro-1H-inden-4-yl]-3-oxopropanoyl-CoA + CoA <=> (3aS,4S,5R,7aS)-5-Hydroxy-7a-methyl-1-oxooctahydro-1H-indene-4-carboxyl-CoA + Acetyl-CoA (R13479, EC 2.3.1.16). Catalysed by acetyl-CoA acyltransferase: SA2016_1890.
* 9-Carboxy-6-methyl-3,7-dioxononanoyl-CoA => Acetyl-CoA + 7-Carboxy-4-methyl-5-oxoheptanoyl-CoA. 9-Carboxy-6-methyl-3,7-dioxononanoyl-CoA + CoA <=> 7-Carboxy-4-methyl-5-oxoheptanoyl-CoA + Acetyl-CoA (R13483, EC 2.3.1.16). Catalysed by acetyl-CoA acyltransferase: SA2016_1890.
* 3,24-Dioxocholest-4-en-26-oyl-CoA => Propanoyl-CoA + 3-Oxochol-4-en-24-oyl-CoA. 3,24-Dioxocholest-4-en-26-oyl-CoA + CoA <=> 3-Oxochol-4-en-24-oyl-CoA + Propanoyl-CoA (R13467, EC 2.3.1.16). Catalysed by acetyl-CoA acyltransferase: SA2016_1890.
* 3,22-Dioxochol-4-en-24-oyl-CoA => Acetyl-CoA + 3-Oxopregnene-20-carboxyl-CoA. 3,22-Dioxochol-4-en-24-oyl-CoA + CoA <=> 3-Oxopregnene-20-carboxyl-CoA + Acetyl-CoA (R13471, EC 2.3.1.16). Catalysed by acetyl-CoA acyltransferase: SA2016_1890.

The pathway described above: Steroid degradation - Sinomonas atrocyanea
KEGG pathway satk00984
Class: Metabolism > Xenobiotics biodegradation and metabolism
